IMP biosynthesis via de novo pathway in Cohnella abietis

Class: Purine metabolism. Proteins placed by automatic annotation (unreviewed entries).

Sub-pathway: IMP from 5-formamido-1-(5-phospho-D-ribosyl)imidazole-4-carboxamide
Step 1 of 1: IMP cyclohydrolase (EC 3.5.4.10); phosphoribosylaminoimidazolecarboxamide formyltransferase (EC 2.1.2.3). Genes: purH (KCTCHS21_51010, A0A3T1DC77)
  IMP + H2O = 5-formamido-1-(5-phospho-D-ribosyl)imidazole-4-carboxamide [RHEA:18445]
  (6R)-10-formyltetrahydrofolate + 5-amino-1-(5-phospho-beta-D-ribosyl)imidazole-4-carboxamide = 5-formamido-1-(5-phospho-D-ribosyl)imidazole-4-carboxamide + (6S)-5,6,7,8-tetrahydrofolate [RHEA:22192]

Sub-pathway: N(1)-(5-phospho-D-ribosyl)glycinamide from 5-phospho-alpha-D-ribose 1-diphosphate
Step 1 of 2: amidophosphoribosyltransferase (EC 2.4.2.14). Genes: purF (KCTCHS21_51040, A0A3T1DCN3)
  5-phospho-beta-D-ribosylamine + L-glutamate + diphosphate = 5-phospho-alpha-D-ribose 1-diphosphate + L-glutamine + H2O [RHEA:14905]
Step 2 of 2: phosphoribosylamine--glycine ligase (EC 6.3.4.13). Genes: purD (KCTCHS21_51000, A0A3T1DC24)
  5-phospho-beta-D-ribosylamine + glycine + ATP = N(1)-(5-phospho-beta-D-ribosyl)glycinamide + ADP + phosphate + H(+) [RHEA:17453]

Sub-pathway: N(2)-formyl-N(1)-(5-phospho-D-ribosyl)glycinamide from N(1)-(5-phospho-D-ribosyl)glycinamide (10-formyl THF route)
Step 1 of 1: phosphoribosylglycinamide formyltransferase 1 (EC 2.1.2.2). Genes: purN (KCTCHS21_51020, A0A3T1DC69)
  N(1)-(5-phospho-beta-D-ribosyl)glycinamide + (6R)-10-formyltetrahydrofolate = N(2)-formyl-N(1)-(5-phospho-beta-D-ribosyl)glycinamide + (6S)-5,6,7,8-tetrahydrofolate + H(+) [RHEA:15053]

Sub-pathway: N(2)-formyl-N(1)-(5-phospho-D-ribosyl)glycinamide from N(1)-(5-phospho-D-ribosyl)glycinamide (formate route)
Step 1 of 1: phosphoribosylglycinamide formyltransferase 2 (EC 6.3.1.21). Genes: purT (KCTCHS21_39380, A0A3T1D8Y9)
  N(1)-(5-phospho-beta-D-ribosyl)glycinamide + formate + ATP = N(2)-formyl-N(1)-(5-phospho-beta-D-ribosyl)glycinamide + ADP + phosphate + H(+) [RHEA:24829]

Sub-pathway: 5-amino-1-(5-phospho-D-ribosyl)imidazole from N(2)-formyl-N(1)-(5-phospho-D-ribosyl)glycinamide
Step 1 of 2: phosphoribosylformylglycinamidine synthase (EC 6.3.5.3). Genes: purL (KCTCHS21_51050, A0A3T1DC36), purS (KCTCHS21_51070, A0A3T1DCM5)
  N(2)-formyl-N(1)-(5-phospho-beta-D-ribosyl)glycinamide + L-glutamine + ATP + H2O = 2-formamido-N(1)-(5-O-phospho-beta-D-ribosyl)acetamidine + L-glutamate + ADP + phosphate + H(+) [RHEA:17129]
Step 1 of 2: phosphoribosylformylglycinamidine synthase (EC 6.3.5.3); glutaminase (EC 3.5.1.2). Genes: purQ (KCTCHS21_51060, A0A3T1DC83)
  N(2)-formyl-N(1)-(5-phospho-beta-D-ribosyl)glycinamide + L-glutamine + ATP + H2O = 2-formamido-N(1)-(5-O-phospho-beta-D-ribosyl)acetamidine + L-glutamate + ADP + phosphate + H(+) [RHEA:17129]
  L-glutamine + H2O = L-glutamate + NH4(+) [RHEA:15889]
Step 2 of 2: phosphoribosylformylglycinamidine cyclo-ligase (EC 6.3.3.1). Genes: purM (KCTCHS21_51030, A0A3T1DCE3)
  2-formamido-N(1)-(5-O-phospho-beta-D-ribosyl)acetamidine + ATP = 5-amino-1-(5-phospho-beta-D-ribosyl)imidazole + ADP + phosphate + H(+) [RHEA:23032]

Sub-pathway: 5-amino-1-(5-phospho-D-ribosyl)imidazole-4-carboxylate from 5-amino-1-(5-phospho-D-ribosyl)imidazole (N5-CAIR route)
Step 1 of 2: 5-(carboxyamino)imidazole ribonucleotide synthase (EC 6.3.4.18). Genes: purK (KCTCHS21_51100, A0A3T1DC35)
  5-amino-1-(5-phospho-beta-D-ribosyl)imidazole + hydrogencarbonate + ATP = 5-carboxyamino-1-(5-phospho-D-ribosyl)imidazole + ADP + phosphate + 2 H(+) [RHEA:19317]
Step 2 of 2: 5-(carboxyamino)imidazole ribonucleotide mutase (EC 5.4.99.18). Genes: purE (KCTCHS21_51110, A0A3T1DC86)
  5-carboxyamino-1-(5-phospho-D-ribosyl)imidazole + H(+) = 5-amino-1-(5-phospho-D-ribosyl)imidazole-4-carboxylate [RHEA:13193]

Sub-pathway: 5-amino-1-(5-phospho-D-ribosyl)imidazole-4-carboxamide from 5-amino-1-(5-phospho-D-ribosyl)imidazole-4-carboxylate
Step 1 of 2: phosphoribosylaminoimidazolesuccinocarboxamide synthase (EC 6.3.2.6). Genes: purC (KCTCHS21_51080, A0A3T1DC88)
  5-amino-1-(5-phospho-D-ribosyl)imidazole-4-carboxylate + L-aspartate + ATP = (2S)-2-[5-amino-1-(5-phospho-beta-D-ribosyl)imidazole-4-carboxamido]succinate + ADP + phosphate + 2 H(+) [RHEA:22628]
Step 2 of 2: adenylosuccinate lyase (EC 4.3.2.2). Genes: purB (KCTCHS21_51090, A0A3T1DC68)
  (2S)-2-[5-amino-1-(5-phospho-beta-D-ribosyl)imidazole-4-carboxamido]succinate = 5-amino-1-(5-phospho-beta-D-ribosyl)imidazole-4-carboxamide + fumarate [RHEA:23920]
  N(6)-(1,2-dicarboxyethyl)-AMP = fumarate + AMP [RHEA:16853]

Sub-pathway: formate from 10-formyl-5,6,7,8-tetrahydrofolate
Step 1 of 1: formyltetrahydrofolate deformylase (EC 3.5.1.10). Genes: purU (KCTCHS21_14780, A0A3T1D231)
  (6R)-10-formyltetrahydrofolate + H2O = (6S)-5,6,7,8-tetrahydrofolate + formate + H(+) [RHEA:19833]
